Carbohydrate-active enzymes of one genome, by CAZy family (locus or protein name [GenBank protein]).
Glycoside Hydrolases (GH) in 60 proteins; GlycosylTransferases (GT) in 47 proteins; Polysaccharide Lyases (PL) in 5 proteins; Carbohydrate Esterases (CE) in 8 proteins; Carbohydrate-Binding Modules (CBM) in 37 proteins

GH1
  J5J01_20520 (fragment) [UQS29332.1]
  J5J01_13075 [UQS32382.1]
GH2
  J5J01_20485 [UQS29328.1]
GH3
  J5J01_19945 [UQS29239.1]
  J5J01_14620 [UQS28338.1]
  J5J01_03030 [UQS30731.1]
  J5J01_13420 [UQS28133.1]
GH4
  J5J01_13680 [UQS28172.1]
  J5J01_23300 [UQS29792.1]
GH5
  J5J01_02860 [UQS30703.1]
  J5J01_24755 [UQS32949.1]
GH5+CBM2
  J5J01_20495 [UQS29330.1]
GH10+CBM13
  J5J01_19935 [UQS29237.1]
GH13
  J5J01_15325 [UQS28455.1]
  J5J01_19725 [UQS29205.1]
  J5J01_02210 [UQS32468.1]
GH13+CBM20
  J5J01_15350 [UQS28460.1]
GH13+CBM41+CBM41+CBM48+GH13
  J5J01_15355 (PulA) [UQS28461.1]
GH15
  J5J01_16970 [UQS28737.1]
  J5J01_17280 [UQS28788.1]
GH18
  J5J01_20620 [UQS32860.1]
GH18+CBM5
  J5J01_18830 [UQS32814.1]
GH20
  J5J01_04685 [UQS32528.1]
  J5J01_12595 [UQS32307.1]
GH23
  J5J01_09620 [UQS32627.1]
GH25
  J5J01_24675 [UQS30024.1]
GH31
  J5J01_17725 (YicI) [UQS28861.1]
  J5J01_19085 [UQS29097.1]
GH43+CBM35
  J5J01_24835 [UQS32954.1]
GH43+CBM91
  J5J01_16760 [UQS32777.1]
  J5J01_19940 [UQS29238.1]
GH65
  J5J01_22225 [UQS29611.1]
GH71
  J5J01_24880 [UQS32956.1]
GH77
  J5J01_19815 (MalQ) [UQS29218.1]
GH84+CBM32
  J5J01_13710 [UQS28177.1]
GH109
  J5J01_19780 [UQS29213.1]
GH171
  J5J01_17635 [UQS28846.1]
GH176
  J5J01_00670 [UQS30341.1]
GH178
  J5J01_15000 [UQS28405.1]
GHnc
  J5J01_23625 [UQS32994.1]
  J5J01_07055 [UQS31402.1]
  J5J01_17130 [UQS28767.1]
  J5J01_16340 [UQS28628.1]
  J5J01_11580 [UQS32674.1]
  J5J01_14950 [UQS28397.1]
  J5J01_03350 [UQS30784.1]
GHnc+CBM50
  J5J01_24340 [UQS29961.1]
  J5J01_11850 [UQS32185.1]
  J5J01_17375 [UQS28801.1]
GT1
  J5J01_10925 [UQS32034.1]
  J5J01_04260 [UQS30939.1]
  J5J01_25405 [UQS32972.1]
  J5J01_19505 [UQS32829.1]
GT2
  J5J01_26015 [UQS30233.1]
  J5J01_11820 [UQS32179.1]
  J5J01_04535 [UQS30983.1]
  J5J01_13975 [UQS28225.1]
  J5J01_18955 [UQS29075.1]
  J5J01_20390 [UQS29311.1]
  J5J01_12190 [UQS32239.1]
GT4
  J5J01_03365 [UQS30787.1]
  J5J01_12070 [UQS32684.1]
  J5J01_17405 [UQS28805.1]
  J5J01_14000 [UQS32728.1]
  J5J01_19990 [UQS29248.1]
  J5J01_18455 [UQS28986.1]
  J5J01_14015 [UQS28231.1]
  J5J01_15705 [UQS28519.1]
  J5J01_07070 [UQS31405.1]
  J5J01_14050 [UQS28237.1]
  J5J01_17270 [UQS28786.1]
  J5J01_14985 [UQS28402.1]
  J5J01_23930 [UQS29890.1]
  J5J01_09915 (MshA) [UQS31866.1]
  J5J01_12095 [UQS32225.1]
  J5J01_23965 [UQS29897.1]
GT5
  J5J01_19885 [UQS29231.1]
GT20
  J5J01_10160 [UQS31906.1]
GT28
  J5J01_15945 (MurG) [UQS28558.1]
GT35
  J5J01_02205 (GlgP) [UQS32467.1]
GT39
  J5J01_11560 [UQS32136.1]
GT51
  J5J01_03830 [UQS30869.1]
  J5J01_08600 [UQS31666.1]
  J5J01_07365 [UQS31455.1]
  J5J01_12870 [UQS32703.1]
GT81
  J5J01_10165 [UQS31907.1]
GT87
  J5J01_14135 [UQS28251.1]
GT119
  J5J01_15940 (FtsW) [UQS32761.1]
  J5J01_13920 (RodA) [UQS28215.1]
  J5J01_08845 [UQS31706.1]
  J5J01_02685 [UQS30675.1]
GT121
  J5J01_07085 [UQS31408.1]
GTnc
  J5J01_14010 (fragment) [UQS28230.1]
  J5J01_12265 [UQS32254.1]
  J5J01_23505 [UQS29827.1]
  J5J01_03905 [UQS32503.1]
PL1
  J5J01_16775 [UQS32778.1]
  J5J01_07935 [UQS31553.1]
PL3
  J5J01_19665 [UQS29194.1]
PL11
  J5J01_13130 [UQS32711.1]
CE1
  J5J01_25265 [UQS30113.1]
CE4
  J5J01_25660 [UQS30172.1]
  J5J01_24425 [UQS32945.1]
CE7
  J5J01_24750 [UQS30037.1]
CE9
  J5J01_10130 (NagA) [UQS31900.1]
CE12
  J5J01_16770 [UQS28701.1]
CE14
  J5J01_03580 (MshB) [UQS30826.1]
  J5J01_04075 (McA) [UQS30910.1]
CBM2+GH18
  J5J01_02465 [UQS32473.1]
CBM2+GH48
  J5J01_13125 [UQS32391.1]
CBM2+GH6
  J5J01_13120 [UQS32390.1]
CBM5+GH19
  J5J01_07555 [UQS31486.1]
CBM12
  J5J01_05990 [UQS31229.1]
  J5J01_23880 [UQS29882.1]
CBM13
  J5J01_24830 [UQS30045.1]
  J5J01_03810 [UQS30866.1]
  J5J01_08025 [UQS31569.1]
  J5J01_21215 [UQS32878.1]
  J5J01_23635 [UQS29845.1]
CBM13+GH62
  J5J01_19970 [UQS29244.1]
CBM16+GH18
  J5J01_01255 [UQS30438.1]
  J5J01_03970 [UQS32506.1]
CBM25+CBM25+GH13
  J5J01_24275 [UQS29951.1]
CBM32
  J5J01_22260 [UQS29616.1]
CBM35
  J5J01_10115 [UQS31898.1]
CBM35+PL9
  J5J01_13440 [UQS28136.1]
CBM48+GH13
  J5J01_02180 (GlgX) [UQS30595.1]
  J5J01_02225 (GlgB) [UQS30599.1]
  J5J01_21670 (TreZ) [UQS29522.1]
CBM50
  J5J01_25170 [UQS30096.1]
  J5J01_11845 [UQS32184.1]
  J5J01_23575 [UQS29839.1]

Name of this entry: Streptomyces fradiae ZXY017.